Pathway: Bacterial chemotaxis - Paracoccus albus
KEGG pathway pals02030
Organism: Paracoccus albus (Prokaryotes > Bacteria > Alphaproteobacteria > Paracoccus)
Projected from a reference pathway through KEGG orthologs, so not all of it need apply to this organism.
Only part of this genome's gene assignments is listed here.
Class: Cellular Processes > Cell motility

[Interactions and regulation (reference wiring, genes placed by orthology)]
* PAF20_05450 [cheB] activates and inhibits PAF20_04160 [mcp] by demethylation.
* PAF20_04160 [mcp] activates PAF20_04760 [cheW].
* D-Ribose activates PAF20_06855 [rbsB]/PAF20_07375 [rbsB]/PAF20_15705 [rbsB].
* Dipeptide activates PAF20_06145 [dppA].

[Genes]
* motA (PAF20_15960): chemotaxis protein MotA [K02556]
* PAF20_04160: methyl-accepting chemotaxis protein [K03406]
* PAF20_04760: chemotaxis protein CheW [K03408]
* PAF20_05450: chemotaxis response regulator protein-glutamate methylesterase [K03412; EC 3.1.1.61, 3.5.1.44]
* PAF20_06855: substrate-binding domain-containing protein [K10439]
* PAF20_07375: substrate-binding domain-containing protein [K10439]
* PAF20_15705: ABC transporter substrate-binding protein [K10439]
* PAF20_06145: ABC transporter substrate-binding protein [K12368]
